Glycine biosynthesis in Streptomyces morookaense

Class: Amino-acid biosynthesis. Proteins placed by automatic annotation (unreviewed entries).

Sub-pathway: glycine from L-serine
Step 1 of 1: glycine hydroxymethyltransferase (EC 2.1.2.1). Genes: glyA (HG542_23680, A0A7Y7B7V2), glyA (HG542_24810, A0A7Y7E9W8)
  (6R)-5,10-methylene-5,6,7,8-tetrahydrofolate + glycine + H2O = (6S)-5,6,7,8-tetrahydrofolate + L-serine [RHEA:15481]
